Carbohydrate metabolism > starch metabolism > degradation > hydrolysis and phosphorolysis > amylase activities
Erigeron canadensis, MapMan bin assignment (PLAZA 5.0)

Identifier: 3.2.3.3.1
Parent bin: Carbohydrate metabolism > starch metabolism > degradation > hydrolysis and phosphorolysis
Child terms with annotated genes: Carbohydrate metabolism > starch metabolism > degradation > hydrolysis and phosphorolysis > amylase activities > alpha amylase (4); Carbohydrate metabolism > starch metabolism > degradation > hydrolysis and phosphorolysis > amylase activities > beta amylase (6)

Carbohydrate metabolism > starch metabolism > degradation > hydrolysis and phosphorolysis > amylase activities > alpha amylase (4):
- ECA233G4007
- ECA238G2889
- ECA246G0250
- ECA246G2169

Carbohydrate metabolism > starch metabolism > degradation > hydrolysis and phosphorolysis > amylase activities > beta amylase (6):
- ECA233G1779
- ECA236G3665
- ECA246G4839
- ECA246G0917
- ECA233G5920
- ECA240G3803
